EMBL GEMs Mycobacterium europaeum CSUR P1344: Transport, Inner Membrane
Organism: Mycobacterium europaeum CSUR P1344
61 reactions and 13 genes.
The model file names no subsystems; reactions are grouped by the subsystem or pathway that their identifiers have in BiGG, VMH, KEGG or MetaCyc, so a group may be only a fragment of its pathway.

1. 1,2 diacylglycerol transport via flipping (periplasm to cytoplasm, n-C12:0)
   1,2-Diacyl-sn-glycerol (didodecanoyl, n-C12:0) [periplasm] -> 1,2-Diacyl-sn-glycerol (didodecanoyl, n-C12:0) [cytosol]

2. 1,2 diacylglycerol transport via flipping (periplasm to cytoplasm, n-C14:0)
   1,2-Diacyl-sn-glycerol (ditetradecanoyl, n-C14:0) [periplasm] -> 1,2-Diacyl-sn-glycerol (ditetradecanoyl, n-C14:0) [cytosol]

3. 1,2 diacylglycerol transport via flipping (periplasm to cytoplasm, n-C16:1)
   1,2-Diacyl-sn-glycerol (dihexadec-9-enoyl, n-C16:1) [periplasm] -> 1,2-Diacyl-sn-glycerol (dihexadec-9-enoyl, n-C16:1) [cytosol]

4. 1,2 diacylglycerol transport via flipping (periplasm to cytoplasm, n-C18:0)
   1,2-Diacyl-sn-glycerol (dioctadecanoyl, n-C18:0) [periplasm] -> 1,2-Diacyl-sn-glycerol (dioctadecanoyl, n-C18:0) [cytosol]

5. 1,2 diacylglycerol transport via flipping (periplasm to cytoplasm, n-C18:1)
   1,2-Diacyl-sn-glycerol (dioctadec-11-enoyl, n-C18:1) [periplasm] -> 1,2-Diacyl-sn-glycerol (dioctadec-11-enoyl, n-C18:1) [cytosol]

6. 2-Acyl-sn-glycero-3-phosphatidate (n-C14:1) transporter via facilitated diffusion (periplasm)
   2-tetradec-7-enoyl-sn-glycerol 3-phosphate [periplasm] -> 2-tetradec-7-enoyl-sn-glycerol 3-phosphate [cytosol]

7. 2-Acyl-sn-glycero-3-phosphoethanolamine (n-C12:0) transporter via facilitated diffusion (periplasm)
   2-Acyl-sn-glycero-3-phosphoethanolamine (n-C12:0) [periplasm] -> 2-Acyl-sn-glycero-3-phosphoethanolamine (n-C12:0) [cytosol]

8. 2-Acyl-sn-glycero-3-phosphoethanolamine (n-C14:0) transporter via facilitated diffusion (periplasm)
   2-Acyl-sn-glycero-3-phosphoethanolamine (n-C14:0) [periplasm] -> 2-Acyl-sn-glycero-3-phosphoethanolamine (n-C14:0) [cytosol]

9. 2-Acyl-sn-glycero-3-phosphoethanolamine (n-C14:1) transporter via facilitated diffusion (periplasm)
   2-Acyl-sn-glycero-3-phosphoethanolamine (n-C14:1) [periplasm] -> 2-Acyl-sn-glycero-3-phosphoethanolamine (n-C14:1) [cytosol]

10. 2-Acyl-sn-glycero-3-phosphoethanolamine (n-C16:0) transporter via facilitated diffusion (periplasm)
   2-Acyl-sn-glycero-3-phosphoethanolamine (n-C16:0) [periplasm] -> 2-Acyl-sn-glycero-3-phosphoethanolamine (n-C16:0) [cytosol]

11. 2-Acyl-sn-glycero-3-phosphoethanolamine (n-C16:1) transporter via facilitated diffusion (periplasm)
   2-Acyl-sn-glycero-3-phosphoethanolamine (n-C16:1) [periplasm] -> 2-Acyl-sn-glycero-3-phosphoethanolamine (n-C16:1) [cytosol]

12. 2-Acyl-sn-glycero-3-phosphoethanolamine (n-C18:0) transporter via facilitated diffusion (periplasm)
   2-Acyl-sn-glycero-3-phosphoethanolamine (n-C18:0) [periplasm] -> 2-Acyl-sn-glycero-3-phosphoethanolamine (n-C18:0) [cytosol]

13. 2-Acyl-sn-glycero-3-phosphoglycerol (n-C12:0) transporter via facilitated diffusion (periplasm)
   2-Acyl-sn-glycero-3-phosphoglycerol (n-C12:0) [periplasm] -> 2-Acyl-sn-glycero-3-phosphoglycerol (n-C12:0) [cytosol]

14. 2-Acyl-sn-glycero-3-phosphoglycerol (n-C14:0) transporter via facilitated diffusion (periplasm)
   2-Acyl-sn-glycero-3-phosphoglycerol (n-C14:0) [periplasm] -> 2-Acyl-sn-glycero-3-phosphoglycerol (n-C14:0) [cytosol]

15. 2-Acyl-sn-glycero-3-phosphoglycerol (n-C14:1) transporter via facilitated diffusion (periplasm)
   2-Acyl-sn-glycero-3-phosphoglycerol (n-C14:1) [periplasm] -> 2-Acyl-sn-glycero-3-phosphoglycerol (n-C14:1) [cytosol]

16. 2-Acyl-sn-glycero-3-phosphoglycerol (n-C16:0) transporter via facilitated diffusion (periplasm)
   2-Acyl-sn-glycero-3-phosphoglycerol (n-C16:0) [periplasm] -> 2-Acyl-sn-glycero-3-phosphoglycerol (n-C16:0) [cytosol]

17. 2-Acyl-sn-glycero-3-phosphoglycerol (n-C16:1) transporter via facilitated diffusion (periplasm)
   2-Acyl-sn-glycero-3-phosphoglycerol (n-C16:1) [periplasm] -> 2-Acyl-sn-glycero-3-phosphoglycerol (n-C16:1) [cytosol]

18. 2-Acyl-sn-glycero-3-phosphoglycerol (n-C18:0) transporter via facilitated diffusion (periplasm)
   2-Acyl-sn-glycero-3-phosphoglycerol (n-C18:0) [periplasm] -> 2-Acyl-sn-glycero-3-phosphoglycerol (n-C18:0) [cytosol]

19. 2-Acyl-sn-glycero-3-phosphoglycerol (n-C18:1) transporter via facilitated diffusion (periplasm)
   2-Acyl-sn-glycero-3-phosphoglycerol (n-C18:1) [periplasm] -> 2-Acyl-sn-glycero-3-phosphoglycerol (n-C18:1) [cytosol]

20. 4 hydroxyphenylacetate transport in via proton symport periplasm
   H+ [periplasm] + 4-Hydroxyphenylacetate [periplasm] -> H+ [cytosol] + 4-Hydroxyphenylacetate [cytosol]
   Genes: WP_085243012.1 or WP_090420552.1

21. L-arginine transport via ABC system (periplasm), EC 3.6.3.21
   ATP [cytosol] + H2O [cytosol] + L-Arginine [periplasm] -> ADP [cytosol] + L-Arginine [cytosol] + H+ [cytosol] + Phosphate [cytosol]
   Genes: WP_085239271.1 and WP_090419420.1

22. Calcium transport via ABC system (periplasm), EC 3.6.3.8
   ATP [cytosol] + H2O [cytosol] + Calcium [periplasm] -> ADP [cytosol] + Calcium [cytosol] + H+ [cytosol] + Phosphate [cytosol]
   Genes: WP_090422074.1

23. D-carnitine outward transport (H+ antiport)
   D-Carnitine [periplasm] + H+ [periplasm] <-> D-Carnitine [cytosol] + H+ [cytosol]
   Genes: WP_085242696.1

24. L-carnitine outward transport (H+ antiport)
   L-Carnitine [periplasm] + H+ [periplasm] <-> L-Carnitine [cytosol] + H+ [cytosol]
   Genes: WP_085242696.1

25. Crotonobetaine transport via ABC system (periplasm)
   ATP [cytosol] + H2O [cytosol] + Crotonobetaine [periplasm] -> ADP [cytosol] + Crotonobetaine [cytosol] + H+ [cytosol] + Phosphate [cytosol]

26. Cronobetaine outward transport (H+ antiport)
   Crotonobetaine [periplasm] + H+ [periplasm] <-> Crotonobetaine [cytosol] + H+ [cytosol]
   Genes: WP_085242696.1

27. Iron (III) transport via ABC system (GTP) (periplasm)
   GTP [cytosol] + H2O [cytosol] + Fe3+ [periplasm] -> Fe3+ [cytosol] + GDP [cytosol] + H+ [cytosol] + Phosphate [cytosol]
   Genes: WP_085240324.1

28. Enterochelin transport (secretion)
   Enterochelin [cytosol] + H+ [periplasm] -> H+ [cytosol] + Enterochelin [periplasm]

29. D-gluconate transport via proton symport, reversible (periplasm)
   D-Gluconate [periplasm] + H+ [periplasm] <-> D-Gluconate [cytosol] + H+ [cytosol]

30. D-glucuronate transport via proton symport, reversible (periplasm)
   D-Glucuronate [periplasm] + H+ [periplasm] <-> D-Glucuronate [cytosol] + H+ [cytosol]
   Genes: WP_085241023.1

31. L-glutamine transport via ABC system (periplasm), EC 3.6.3.21
   ATP [cytosol] + H2O [cytosol] + L-Glutamine [periplasm] -> ADP [cytosol] + L-Glutamine [cytosol] + H+ [cytosol] + Phosphate [cytosol]
   Genes: WP_085239271.1 and WP_090419420.1

32. Glycine betaine transport via proton symport (periplasm)
   Glycine betaine [periplasm] + H+ [periplasm] -> Glycine betaine [cytosol] + H+ [cytosol]
   Genes: WP_085242696.1

33. H2O transport via diffusion (periplasm)
   H2O [periplasm] <-> H2O [cytosol]
   Genes: WP_090422500.1 (can also be spontaneous)

34. 3-hydroxycinnamic acid transport via proton symport, reversible (periplasm)
   3-hydroxycinnamic acid [periplasm] + H+ [periplasm] <-> 3-hydroxycinnamic acid [cytosol] + H+ [cytosol]
   Genes: WP_090420552.1

35. Hexanoate transport via proton symport, reversible (periplasm)
   H+ [periplasm] + Hexanoate (n-C6:0) [periplasm] <-> H+ [cytosol] + Hexanoate (n-C6:0) [cytosol]

36. 3-(3-hydroxyphenyl)propionate transport via proton symport, reversible (periplasm)
   3-(3-hydroxy-phenyl)propionate [periplasm] + H+ [periplasm] <-> 3-(3-hydroxy-phenyl)propionate [cytosol] + H+ [cytosol]
   Genes: WP_090420552.1

37. L-lysine transport via ABC system (periplasm), EC 3.6.3.21
   ATP [cytosol] + H2O [cytosol] + L-Lysine [periplasm] -> ADP [cytosol] + H+ [cytosol] + L-Lysine [cytosol] + Phosphate [cytosol]
   Genes: WP_085239271.1 and WP_090419420.1

38. Phosphatidate transport via ABC system (n-C12:0, periplasm)
   ATP [cytosol] + H2O [cytosol] + 1,2-didodecanoyl-sn-glycerol 3-phosphate [cytosol] -> ADP [cytosol] + H+ [cytosol] + Phosphate [cytosol] + 1,2-didodecanoyl-sn-glycerol 3-phosphate [periplasm]
   Genes: WP_085238688.1 or WP_090421024.1

39. Phosphatidate transport via ABC system (n-C14:0, periplasm)
   ATP [cytosol] + H2O [cytosol] + 1,2-ditetradecanoyl-sn-glycerol 3-phosphate [cytosol] -> ADP [cytosol] + H+ [cytosol] + Phosphate [cytosol] + 1,2-ditetradecanoyl-sn-glycerol 3-phosphate [periplasm]
   Genes: WP_085238688.1 or WP_090421024.1

40. Phosphatidate transport via ABC system (n-C14:1, periplasm)
   ATP [cytosol] + H2O [cytosol] + 1,2-ditetradec-7-enoyl-sn-glycerol 3-phosphate [cytosol] -> ADP [cytosol] + H+ [cytosol] + Phosphate [cytosol] + 1,2-ditetradec-7-enoyl-sn-glycerol 3-phosphate [periplasm]
   Genes: WP_085238688.1 or WP_090421024.1

41. Phosphatidate transport via ABC system (n-C16:1, periplasm)
   ATP [cytosol] + H2O [cytosol] + 1,2-dihexadec-9-enoyl-sn-glycerol 3-phosphate [cytosol] -> ADP [cytosol] + H+ [cytosol] + Phosphate [cytosol] + 1,2-dihexadec-9-enoyl-sn-glycerol 3-phosphate [periplasm]
   Genes: WP_085238688.1 or WP_090421024.1

42. Phosphatidate transport via ABC system (n-C18:0, periplasm)
   ATP [cytosol] + H2O [cytosol] + 1,2-dioctadecanoyl-sn-glycerol 3-phosphate [cytosol] -> ADP [cytosol] + H+ [cytosol] + Phosphate [cytosol] + 1,2-dioctadecanoyl-sn-glycerol 3-phosphate [periplasm]
   Genes: WP_085238688.1 or WP_090421024.1

43. Phosphatidate transport via ABC system (n-C18:1, periplasm)
   ATP [cytosol] + H2O [cytosol] + 1,2-dioctadec-11-enoyl-sn-glycerol 3-phosphate [cytosol] -> ADP [cytosol] + H+ [cytosol] + Phosphate [cytosol] + 1,2-dioctadec-11-enoyl-sn-glycerol 3-phosphate [periplasm]
   Genes: WP_085238688.1 or WP_090421024.1

44. Phosphatidylethanolamine transport via ABC system (n-C12:0, periplasm)
   ATP [cytosol] + H2O [cytosol] + Phosphatidylethanolamine (didodecanoyl, n-C12:0) [cytosol] -> ADP [cytosol] + H+ [cytosol] + Phosphate [cytosol] + Phosphatidylethanolamine (didodecanoyl, n-C12:0) [periplasm]
   Genes: WP_085238688.1 or WP_090421024.1 or WP_090423393.1

45. Phosphatidylethanolamine transport via ABC system (n-C14:0, periplasm)
   ATP [cytosol] + H2O [cytosol] + Phosphatidylethanolamine (ditetradecanoyl, n-C14:0) [cytosol] -> ADP [cytosol] + H+ [cytosol] + Phosphate [cytosol] + Phosphatidylethanolamine (ditetradecanoyl, n-C14:0) [periplasm]
   Genes: WP_085238688.1 or WP_090421024.1

46. Phosphatidylethanolamine transport via ABC system (n-C14:1, periplasm)
   ATP [cytosol] + H2O [cytosol] + Phosphatidylethanolamine (ditetradec-7-enoyl, n-C14:1) [cytosol] -> ADP [cytosol] + H+ [cytosol] + Phosphate [cytosol] + Phosphatidylethanolamine (ditetradec-7-enoyl, n-C14:1) [periplasm]
   Genes: WP_085238688.1 or WP_090421024.1

47. Phosphatidylethanolamine transport via ABC system (n-C16:0, periplasm)
   ATP [cytosol] + H2O [cytosol] + Phosphatidylethanolamine (dihexadecanoyl, n-C16:0) [cytosol] -> ADP [cytosol] + H+ [cytosol] + Phosphate [cytosol] + Phosphatidylethanolamine (dihexadecanoyl, n-C16:0) [periplasm]
   Genes: WP_085238688.1 or WP_090421024.1 or WP_090423393.1

48. Phosphatidylethanolamine transport via ABC system (n-C16:1, periplasm)
   ATP [cytosol] + H2O [cytosol] + Phosphatidylethanolamine (dihexadec-9enoyl, n-C16:1) [cytosol] -> ADP [cytosol] + H+ [cytosol] + Phosphate [cytosol] + Phosphatidylethanolamine (dihexadec-9enoyl, n-C16:1) [periplasm]
   Genes: WP_085238688.1 or WP_090421024.1 or WP_090423393.1

49. Phosphatidylethanolamine transport via ABC system (n-C18:0, periplasm)
   ATP [cytosol] + H2O [cytosol] + Phosphatidylethanolamine (dioctadecanoyl, n-C18:0) [cytosol] -> ADP [cytosol] + H+ [cytosol] + Phosphate [cytosol] + Phosphatidylethanolamine (dioctadecanoyl, n-C18:0) [periplasm]
   Genes: WP_085238688.1 or WP_090421024.1 or WP_090423393.1

50. Phosphatidylglycerol transport via ABC system (n-C12:0, periplasm)
   ATP [cytosol] + H2O [cytosol] + Phosphatidylglycerol (didodecanoyl, n-C12:0) [cytosol] -> ADP [cytosol] + H+ [cytosol] + Phosphate [cytosol] + Phosphatidylglycerol (didodecanoyl, n-C12:0) [periplasm]
   Genes: WP_085238688.1 or WP_090421024.1

51. Phosphatidylglycerol transport via ABC system (n-C14:0, periplasm)
   ATP [cytosol] + H2O [cytosol] + Phosphatidylglycerol (ditetradecanoyl, n-C14:0) [cytosol] -> ADP [cytosol] + H+ [cytosol] + Phosphate [cytosol] + Phosphatidylglycerol (ditetradecanoyl, n-C14:0) [periplasm]
   Genes: WP_085238688.1 or WP_090421024.1

52. Phosphatidylglycerol transport via ABC system (n-C14:1, periplasm)
   ATP [cytosol] + H2O [cytosol] + Phosphatidylglycerol (ditetradec-7-enoyl, n-C14:1) [cytosol] -> ADP [cytosol] + H+ [cytosol] + Phosphate [cytosol] + Phosphatidylglycerol (ditetradec-7-enoyl, n-C14:1) [periplasm]
   Genes: WP_085238688.1 or WP_090421024.1

53. Phosphatidylglycerol transport via ABC system (n-C16:0, periplasm)
   ATP [cytosol] + H2O [cytosol] + Phosphatidylglycerol (dihexadecanoyl, n-C16:0) [cytosol] -> ADP [cytosol] + H+ [cytosol] + Phosphate [cytosol] + Phosphatidylglycerol (dihexadecanoyl, n-C16:0) [periplasm]
   Genes: WP_085238688.1 or WP_090421024.1

54. Phosphatidylglycerol transport via ABC system (n-C16:1, periplasm)
   ATP [cytosol] + H2O [cytosol] + Phosphatidylglycerol (dihexadec-9-enoyl, n-C16:1) [cytosol] -> ADP [cytosol] + H+ [cytosol] + Phosphate [cytosol] + Phosphatidylglycerol (dihexadec-9-enoyl, n-C16:1) [periplasm]
   Genes: WP_085238688.1 or WP_090421024.1

55. Phosphatidylglycerol transport via ABC system (n-C18:0, periplasm)
   ATP [cytosol] + H2O [cytosol] + Phosphatidylglycerol (dioctadecanoyl, n-C18:0) [cytosol] -> ADP [cytosol] + H+ [cytosol] + Phosphate [cytosol] + Phosphatidylglycerol (dioctadecanoyl, n-C18:0) [periplasm]
   Genes: WP_085238688.1 or WP_090421024.1

56. Phosphatidylglycerol transport via ABC system (n-C18:1, periplasm)
   ATP [cytosol] + H2O [cytosol] + Phosphatidylglycerol (dioctadec-11-enoyl, n-C18:1) [cytosol] -> ADP [cytosol] + H+ [cytosol] + Phosphate [cytosol] + Phosphatidylglycerol (dioctadec-11-enoyl, n-C18:1) [periplasm]
   Genes: WP_085238688.1 or WP_090421024.1

57. Protoheme transport via ABC system (periplasm), EC 3.6.3.41
   ATP [cytosol] + H2O [cytosol] + Protoheme [cytosol] -> ADP [cytosol] + H+ [cytosol] + Phosphate [cytosol] + Protoheme [periplasm]

58. L-proline reversible transport via proton symport (periplasm)
   H+ [periplasm] + L-Proline [periplasm] <-> H+ [cytosol] + L-Proline [cytosol]
   Genes: WP_085242696.1

59. P XYLtpp
   P-methyltoluene [periplasm] <-> P-methyltoluene [cytosol]

60. Arsenate reversible transport via symport (periplasm)
   H+ [periplasm] + Arsenate [periplasm] <-> Arsenate [cytosol] + H+ [cytosol]

61. Arsenate transporter via sodium antiport (periplasm)
   Arsenate [cytosol] + Sodium [periplasm] -> Sodium [cytosol] + Arsenate [periplasm]
   Genes: WP_085243626.1